One subsystem of AGORA2 Vallitalea guaymasensis L81, a genome-scale metabolic model of Vallitalea guaymasensis L81, version 2.01: 10 reactions and 8 genes.

- D-ribulose 5-phosphate(2-) -> 3,4-dihydroxy-2-butanone 4-phosphate + Formate + H+ in the cytosol. 3,4-Dihydroxy-2-butanone-4-phosphate synthase (EC 4.1.99.12), encoded by VguL81_RS13675 and VguL81_RS13675.
- 4-(1-D-Ribitylamino)-5-aminouracil + 3,4-dihydroxy-2-butanone 4-phosphate -> 6,7-Dimethyl-8-(1-D-ribityl)lumazine + 2 H2O + phosphate in the cytosol. riboflavin synthase (EC 2.5.1.9), encoded by VguL81_RS13680.
- 2 6,7-Dimethyl-8-(1-D-ribityl)lumazine -> 4-(1-D-Ribitylamino)-5-aminouracil + Riboflavin in the cytosol. riboflavin synthase (EC 2.5.1.9), encoded by VguL81_RS13670.
- ATP + Riboflavin -> ADP + FMN + H+ in the cytosol. Riboflavin Kinase (EC 2.7.1.26), encoded by VguL81_RS20195 and VguL81_RS20195.
- ATP + FMN + H+ -> FAD + Diphosphate in the cytosol. FMN Adenylyltransferase (EC 2.7.7.2), encoded by VguL81_RS20195 and VguL81_RS20195.
- GTP + 3 H2O -> 2,5-Diamino-6-hydroxy-4-(5-phosphoribosylamino)-pyrimidine + Formate + 2 H+ + Diphosphate in the cytosol. GTP cyclohydrolase II (EC 3.5.4.25), encoded by VguL81_RS13675.
- 2,5-Diamino-6-hydroxy-4-(5-phosphoribosylamino)-pyrimidine + H2O + H+ -> 5-Amino-6-(5-phosphoribosylamino)uracil + Ammonium in the cytosol. diaminohydroxyphosphoribosylaminopyrimidine deaminase (EC 3.5.4.26), encoded by VguL81_RS13665 and VguL81_RS13665.
- 5-Amino-6-(5-phosphoribosylamino)uracil + H+ + NADPH -> 5-Amino-6-(5-phosphoribitylamino)uracil + NADP+ in the cytosol. 5-amino-6-(5-phosphoribosylamino)uracil reductase (EC 1.1.1.193), encoded by VguL81_RS13665.
- ATP + GTP -> AMP + Guanosine 3-diphosphate 5-triphosphate + H+ in the cytosol. GTP diphosphokinase (EC 2.7.6.5), encoded by VguL81_RS24255 or VguL81_RS22220.
- H2O + NMN -> phosphate + N-Ribosylnicotinamide in the cytosol. 5-Nucleotidase (dTMP) (EC 3.1.3.35, 3.1.3.5, 3.1.3.89), encoded by VguL81_RS09800.

Subsystem: Vitamin B2 metabolism